A KEGG organism pathway
Organism: Sagittula stellata (Prokaryotes > Bacteria > Alphaproteobacteria > Sagittula)
Derived from the reference map by orthology, which does not show that the pathway is active here.
Only part of this genome's gene assignments is listed here.

Reactions
- 4-Methylcatechol => 3-Methyl-cis,cis-hexadienedioate. 4-Methylcatechol + Oxygen <=> 3-Methyl-cis,cis-hexadienedioate (R05299, EC 1.13.11.1). Catalysed by catechol 1,2-dioxygenase: ABFK29_23830.

Name of this pathway: Toluene degradation - Sagittula stellata
KEGG pathway sstl00623
Class: Metabolism > Xenobiotics biodegradation and metabolism
